MapMan bin: Protein biosynthesis > ribosome biogenesis > rRNA biosynthesis > post-transcriptional rRNA modification > methylation > C/D small nucleolar ribonucleoprotein (snoRNP) rRNA methylation complex
Species: Lupinus albus
Database: MapMan bin assignment (PLAZA 5.0)
Identifier: 17.1.1.2.1.5
Parent bin: Protein biosynthesis > ribosome biogenesis > rRNA biosynthesis > post-transcriptional rRNA modification > methylation
Child terms with annotated genes: Protein biosynthesis > ribosome biogenesis > rRNA biosynthesis > post-transcriptional rRNA modification > methylation > C/D small nucleolar ribonucleoprotein (snoRNP) rRNA methylation complex > methyltransferase component Nop1/fibrillarin (2); Protein biosynthesis > ribosome biogenesis > rRNA biosynthesis > post-transcriptional rRNA modification > methylation > C/D small nucleolar ribonucleoprotein (snoRNP) rRNA methylation complex > snoRNP scaffold component Nop56 (4); Protein biosynthesis > ribosome biogenesis > rRNA biosynthesis > post-transcriptional rRNA modification > methylation > C/D small nucleolar ribonucleoprotein (snoRNP) rRNA methylation complex > snoRNP scaffold component Nop58 (3); Protein biosynthesis > ribosome biogenesis > rRNA biosynthesis > post-transcriptional rRNA modification > methylation > C/D small nucleolar ribonucleoprotein (snoRNP) rRNA methylation complex > component Snu13 (2); Protein biosynthesis > ribosome biogenesis > rRNA biosynthesis > post-transcriptional rRNA modification > methylation > C/D small nucleolar ribonucleoprotein (snoRNP) rRNA methylation complex > auxiliary assembly component NUFIP (1)

Protein biosynthesis > ribosome biogenesis > rRNA biosynthesis > post-transcriptional rRNA modification > methylation > C/D small nucleolar ribonucleoprotein (snoRNP) rRNA methylation complex > methyltransferase component Nop1/fibrillarin (2):
Lalb_Chr07g0194231 Lalb_Chr12g0209881

Protein biosynthesis > ribosome biogenesis > rRNA biosynthesis > post-transcriptional rRNA modification > methylation > C/D small nucleolar ribonucleoprotein (snoRNP) rRNA methylation complex > snoRNP scaffold component Nop56 (4):
- Lalb_Chr06g0172261
- Lalb_Chr07g0183301
- Lalb_Chr12g0202131
- Lalb_Chr13g0297371

Protein biosynthesis > ribosome biogenesis > rRNA biosynthesis > post-transcriptional rRNA modification > methylation > C/D small nucleolar ribonucleoprotein (snoRNP) rRNA methylation complex > snoRNP scaffold component Nop58 (3):
- Lalb_Chr01g0002321
- Lalb_Chr03g0025521
- Lalb_Chr19g0138821

Protein biosynthesis > ribosome biogenesis > rRNA biosynthesis > post-transcriptional rRNA modification > methylation > C/D small nucleolar ribonucleoprotein (snoRNP) rRNA methylation complex > component Snu13 (2):
- Lalb_Chr01g0011811
- Lalb_Chr25g0278621

Protein biosynthesis > ribosome biogenesis > rRNA biosynthesis > post-transcriptional rRNA modification > methylation > C/D small nucleolar ribonucleoprotein (snoRNP) rRNA methylation complex > auxiliary assembly component NUFIP (1):
- Lalb_Chr25g0284721
